EMBL GEMs bacterium MS4: Tyrosine metabolism
Organism: bacterium MS4
3 reactions and 3 genes.
The model file names no subsystems; reactions are grouped by the subsystem or pathway that their identifiers have in BiGG, VMH, KEGG or MetaCyc, so a group may be only a fragment of its pathway.

- 5-Carboxymethyl-2-hydroxymuconate → 5-Carboxy-2-oxohept-3-enedioate in the cytosol. 5 carboxymethyl 2 hydroxymuconate delta isomerase (EC 5.3.3.10), no gene assigned.
- 2-Hydroxyhepta-2-4-dienedioate ⇌ 2-Oxohept-3-ene-1,7-dioate in the cytosol. 2-hydroxyhepta-2,4-diene-1,7-dioate isomerase, encoded by WP_038325616.1.
- H2O + 2-Oxohept-3-ene-1,7-dioate → 2,4-Dihydroxyhept-2-enedioate in the cytosol. 2-oxo-hept-3-ene-1,7-dioate hydratase (EC 4.2.1.-), encoded by WP_038325404.1 or WP_038326067.1.